cis-zeatin biosynthesis

Organism: Brassica rapa FPsc
Source: Brapa_FPscCyc table of 20180702 (computationally predicted pathway/genome database)

Reaction steps:
1. prenyl diphosphate + an adenosine37 in tRNA => N6-(3-methylbut-2-en-1-yl)-adenosine37 in tRNA + diphosphate (EC 2.5.1.75; RXN0-6274)
   enzyme: tRNA dimethylallyltransferase, encoded by Brara.B00861, Brara.C00907, Brara.D01658
2. N6-(3-methylbut-2-en-1-yl)-adenosine37 in tRNA + dioxygen + a reduced two electron carrier => cis-hydroxy-prenyl-tRNA + H2O + an oxidized electron carrier (RXN-4544)
   no enzyme is linked to this step in the database
3. cis-hydroxy-prenyl-tRNA => cis-zeatin riboside monophosphate (RXN-4545)
   no enzyme is linked to this step in the database
4. cis-zeatin riboside monophosphate + H2O => cis-zeatin riboside + phosphate (RXN-4542)
   no enzyme is linked to this step in the database
5. cis-zeatin riboside + H2O => D-ribofuranose + cis-zeatin (RXN-4541)
   no enzyme is linked to this step in the database

Genes (3): Brara.B00861, Brara.C00907, Brara.D01658

Identifier: PWY-2781
Synonyms: cis-cytokinins biosynthesis; tRNA-dependent cytokinin biosynthesis
Pathway class: Cytokinin Biosynthesis
Linked pathways: cis-zeatin -> cytokinin-O-glucosides biosynthesis; prenyl diphosphate -> mevalonate pathway I
Evidence in the reference record: experimental
References: PMID 14726522, 11999372

Summary (from the reference record of this pathway):
General Information: cytokinins have profound physiological roles in plants, e.g. promotion of cell division, release of lateral buds from apical dominance, and delay of senescence. The biological activity of cytokinins have long been studied. However, the uncertainty persists as to how different classes of cytokinins play different roles in plant development. The main form of cytokinin in plant cytoplasmic prenylated-tRNAs is cis-zeatin. Although cis-zeatins can sometimes be found in plants in the tRNA-free form [PMID 12228609], and even be the predominant form of cytokinins in the species Cicer arietinum [PMID 9701607], the physiological relevance of cis-hydroxylated cytokinins remains unclear. Indeed, in plants, it has been shown that cis-cytokinins have only low activity. The most biologically-relevant cytokinins have a trans-hydroxylated N6 side-chain. With the uncovered existence of a zeatin cis-trans isomerase [PMID 12231873] came the postulate that cis-type cytokinins could contribute to the synthesis of trans-type cytokinins. This possibility is however thought to be improbable [PMID 14726522]. In Arabidopsis thaliana the trans-type cytokinins are synthesized in plastids from DMAPP precursors originating from the plastidic methylerythritol (MEP) pathway (see trans-zeatin biosynthesis), conversely the cis-type cytokinins are synthesized through prenylation of tRNA molecules in the cytosol using DMAPP precursors originating from the cytosolic mevalonate (MVA) pathway. Key Notes on the Enzymes: so far only one enzyme has been characterized for the tRNA-dependent cytokinin biosynthesis in Arabidopsis. The tRNA isopentenyltransferase activity of the enzyme encoded by IPT2 was demonstrated by heterologous expression of the gene in yeast [PMID 11999372]. To date no enzyme able to catalyze the stereo-specific hydroxylation of the isoprene side chain has been found and it is not known whether this hydroxylation step occurs after pentenylation of the tRNA adenine using DMAPP as a substrate or whether an hydroxylated analogue of DMAPP could give cis-zeatin-tRNA directly [PMID 11999372].
